Protein biosynthesis > organelle machinery > mitochondrial ribosome > small ribosomal subunit proteome > component mtRPS14
Secale cereale, MapMan bin assignment (PLAZA 5.0)

Identifier: 17.7.1.2.12
Parent bin: Protein biosynthesis > organelle machinery > mitochondrial ribosome > small ribosomal subunit proteome

Genes assigned to this bin (1):
- GWHGASIY039501
